AGORA2 Photorhabdus luminescens BA1: Glycerophospholipid metabolism (part 2 of 2)
Organism: Photorhabdus luminescens BA1
177 reactions and 32 genes.
Reactions are grouped by the subsystem they have in other AGORA2 strains.

88. anteisoheptadecanoyl-glycerol-3-phosphate O-acyltransferase (G3PATAI17), EC 2.3.1.15
   fa12coa,Anteiso-C17:0 CoA Anteisoheptadecanoyl-CoA + Glycerol 3-phosphate → 1-anteisoheptadecanoyl-sn-glycerol 3-phosphate (14-methyl-hexadecanoyl, anteiso-C17) + CoA  (cytoplasm)
   Genes: BA1DRAFT_RS09020 or (BA1DRAFT_RS18515 and BA1DRAFT_RS09585)

89. anteisoheptadecanoyl-1-acylglycerol-3-phosphate O-acyltransferase (ACOAAGPATAI17), EC 2.3.1.51
   1-anteisoheptadecanoyl-sn-glycerol 3-phosphate (14-methyl-hexadecanoyl, anteiso-C17) + fa12coa,Anteiso-C17:0 CoA Anteisoheptadecanoyl-CoA → CoA + 1,2-dianteisoheptadecanoyl-sn-glycerol 3-phosphate (14-methyl-hexadecanoyl, anteiso-C17)  (cytoplasm)
   Genes: BA1DRAFT_RS13750 or BA1DRAFT_RS09715

90. anteisoheptadecanoyl-phosphatidate cytidylyltransferase (DASYNAI17), EC 2.7.7.41
   CTP + H+ + 1,2-dianteisoheptadecanoyl-sn-glycerol 3-phosphate (14-methyl-hexadecanoyl, anteiso-C17) → CDP-1,2-dianteisoheptadecanoylglycerol (14-methyl-hexadecanoyl, anteiso-C17) + Diphosphate  (cytoplasm)
   Genes: BA1DRAFT_RS16340 or BA1DRAFT_RS13745

91. anteisoheptadecanoyl-CDPdiacylglycerolsn-glycerol-3-phosphate 3-phosphatidyltransferase (PGSAAI17), EC 2.7.8.5
   CDP-1,2-dianteisoheptadecanoylglycerol (14-methyl-hexadecanoyl, anteiso-C17) + Glycerol 3-phosphate → CMP + H+ + Phosphatidylglycerophosphate (14-methyl-hexadecanoyl, anteiso-C17)  (cytoplasm)
   Genes: BA1DRAFT_RS00990 or BA1DRAFT_RS13755

92. anteisoheptadecanoyl-Phosphatidylglycerophosphate phosphohydrolase (PGPPAI17), EC 3.1.3.27
   H2O + Phosphatidylglycerophosphate (14-methyl-hexadecanoyl, anteiso-C17) → Phosphatidylglycerol (14-methyl-hexadecanoyl, anteiso-C17) + phosphate  (cytoplasm)
   Genes: BA1DRAFT_RS00055

93. anteisoheptadecanoyl-CDPdiacylglycerol-serine O-phosphatidyltransferase (PSSAAI17), EC 2.7.8.8
   CDP-1,2-dianteisoheptadecanoylglycerol (14-methyl-hexadecanoyl, anteiso-C17) + L-serine → CMP + H+ + Phosphatidylserine (14-methyl-hexadecanoyl, anteiso-C17)  (cytoplasm)
   Genes: BA1DRAFT_RS05235

94. anteisoheptadecanoyl-phosphatidylserine decarboxylase (PSDAI17), EC 4.1.1.65
   H+ + Phosphatidylserine (14-methyl-hexadecanoyl, anteiso-C17) → CO2 + Phosphatidylethanolamine (14-methyl-hexadecanoyl, anteiso-C17)  (cytoplasm)
   Genes: BA1DRAFT_RS04850

95. isotetradecanoyl-glycerol-3-phosphate O-acyltransferase (G3PATI14), EC 2.3.1.15
   Glycerol 3-phosphate + H+ + fa1coa,Iso-C14:0 CoA Isotetradecanoyl-CoA → 1-isotetradecanoyl-sn-glycerol 3-phosphate (12-methyl-tridecanoyl, iso-C14) + CoA  (cytoplasm)
   Genes: BA1DRAFT_RS09020 or (BA1DRAFT_RS09585 and BA1DRAFT_RS18515)

96. isotetradecanoyl-1-acylglycerol-3-phosphate O-acyltransferase (ACOAAGPATI14), EC 2.3.1.51
   1-isotetradecanoyl-sn-glycerol 3-phosphate (12-methyl-tridecanoyl, iso-C14) + fa1coa,Iso-C14:0 CoA Isotetradecanoyl-CoA → CoA + H+ + 1,2-diisotetradecanoyl-sn-glycerol 3-phosphate (12-methyl-tridecanoyl, iso-C14)  (cytoplasm)
   Genes: BA1DRAFT_RS09715 or BA1DRAFT_RS13750

97. isotetradecanoyl-phosphatidate cytidylyltransferase (DASYNI14), EC 2.7.7.41
   CTP + H+ + 1,2-diisotetradecanoyl-sn-glycerol 3-phosphate (12-methyl-tridecanoyl, iso-C14) → CDP-1,2-diisotetradecanoylglycerol (12-methyl-tridecanoyl, iso-C14) + Diphosphate  (cytoplasm)
   Genes: BA1DRAFT_RS16340 or BA1DRAFT_RS13745

98. isotetradecanoyl-CDPdiacylglycerolsn-glycerol-3-phosphate 3-phosphatidyltransferase (PGSAI14), EC 2.7.8.5
   CDP-1,2-diisotetradecanoylglycerol (12-methyl-tridecanoyl, iso-C14) + Glycerol 3-phosphate → CMP + H+ + Phosphatidylglycerophosphate (12-methyltridecanoyl, iso-C14)  (cytoplasm)
   Genes: BA1DRAFT_RS13755 or BA1DRAFT_RS00990

99. isotetradecanoyl-Phosphatidylglycerophosphate phosphohydrolase (PGPPI14), EC 3.1.3.27
   H2O + Phosphatidylglycerophosphate (12-methyltridecanoyl, iso-C14) → Phosphatidylglycerol (12-methyltridecanoyl, iso-C14) + phosphate  (cytoplasm)
   Genes: BA1DRAFT_RS00055

100. isotetradecanoyl-CDPdiacylglycerol-serine O-phosphatidyltransferase (PSSAI14), EC 2.7.8.8
   CDP-1,2-diisotetradecanoylglycerol (12-methyl-tridecanoyl, iso-C14) + L-serine → CMP + H+ + Phosphatidylserine (12-methyl-tridecanoyl, iso-C14)  (cytoplasm)
   Genes: BA1DRAFT_RS05235

101. isotetradecanoyl-phosphatidylserine decarboxylase (PSDI14), EC 4.1.1.65
   H+ + Phosphatidylserine (12-methyl-tridecanoyl, iso-C14) → CO2 + Phosphatidylethanolamine (12-methyl-tridecanoyl, iso-C14)  (cytoplasm)
   Genes: BA1DRAFT_RS04850

102. isopentadecanoyl-glycerol-3-phosphate O-acyltransferase (G3PATI15), EC 2.3.1.15
   Glycerol 3-phosphate + H+ + fa3coa,Iso-C15:0 CoA Isopentadecanoyl-CoA → 1-isopentadecanoyl-sn-glycerol 3-phosphate (13-methyl-tetradecanoyl, iso-C15) + CoA  (cytoplasm)
   Genes: BA1DRAFT_RS09020 or (BA1DRAFT_RS18515 and BA1DRAFT_RS09585)

103. isopentadecanoyl-1-acylglycerol-3-phosphate O-acyltransferase (ACOAAGPATI15), EC 2.3.1.51
   1-isopentadecanoyl-sn-glycerol 3-phosphate (13-methyl-tetradecanoyl, iso-C15) + fa3coa,Iso-C15:0 CoA Isopentadecanoyl-CoA → CoA + H+ + 1,2-diisopentadecanoyl-sn-glycerol 3-phosphate (13-methyl-tetradecanoyl, iso-C15)  (cytoplasm)
   Genes: BA1DRAFT_RS09715 or BA1DRAFT_RS13750

104. isopentadecanoyl-phosphatidate cytidylyltransferase (DASYNI15), EC 2.7.7.41
   CTP + H+ + 1,2-diisopentadecanoyl-sn-glycerol 3-phosphate (13-methyl-tetradecanoyl, iso-C15) → CDP-1,2-diisopentadecanoylglycerol (13-methyl-tetradecanoyl, iso-C15) + Diphosphate  (cytoplasm)
   Genes: BA1DRAFT_RS16340 or BA1DRAFT_RS13745

105. isopentadecanoyl-CDPdiacylglycerolsn-glycerol-3-phosphate 3-phosphatidyltransferase (PGSAI15), EC 2.7.8.5
   CDP-1,2-diisopentadecanoylglycerol (13-methyl-tetradecanoyl, iso-C15) + Glycerol 3-phosphate → CMP + H+ + Phosphatidylglycerophosphate (13-methyltetradecanoyl, iso-C15)  (cytoplasm)
   Genes: BA1DRAFT_RS13755 or BA1DRAFT_RS00990

106. isopentadecanoyl-Phosphatidylglycerophosphate phosphohydrolase (PGPPI15), EC 3.1.3.27
   H2O + Phosphatidylglycerophosphate (13-methyltetradecanoyl, iso-C15) → Phosphatidylglycerol (13-methyltetradecanoyl, iso-C15) + phosphate  (cytoplasm)
   Genes: BA1DRAFT_RS00055

107. isopentadecanoyl-CDPdiacylglycerol-serine O-phosphatidyltransferase (PSSAI15), EC 2.7.8.8
   CDP-1,2-diisopentadecanoylglycerol (13-methyl-tetradecanoyl, iso-C15) + L-serine → CMP + H+ + Phosphatidylserine (13-methyl-tetradecanoyl, iso-C15)  (cytoplasm)
   Genes: BA1DRAFT_RS05235

108. isopentadecanoyl-phosphatidylserine decarboxylase (PSDI15), EC 4.1.1.65
   H+ + Phosphatidylserine (13-methyl-tetradecanoyl, iso-C15) → CO2 + Phosphatidylethanolamine (13-methyl-tetradecanoyl, iso-C15)  (cytoplasm)
   Genes: BA1DRAFT_RS04850

109. isohexadecanoyl-glycerol-3-phosphate O-acyltransferase (G3PATI16), EC 2.3.1.15
   Glycerol 3-phosphate + H+ + fa6coa,Iso-C16:0 CoA Isohexadecanoyl-CoA → 1-isohexadecanoyl-sn-glycerol 3-phosphate (14-methyl-pentadecanoyl, iso-C16) + CoA  (cytoplasm)
   Genes: BA1DRAFT_RS09020 or (BA1DRAFT_RS18515 and BA1DRAFT_RS09585)

110. isohexadecanoyl-1-acylglycerol-3-phosphate O-acyltransferase (ACOAAGPATI16), EC 2.3.1.51
   1-isohexadecanoyl-sn-glycerol 3-phosphate (14-methyl-pentadecanoyl, iso-C16) + fa6coa,Iso-C16:0 CoA Isohexadecanoyl-CoA → CoA + H+ + 1,2-diisohexadecanoyl-sn-glycerol 3-phosphate (14-methyl-pentadecanoyl, iso-C16)  (cytoplasm)
   Genes: BA1DRAFT_RS09715 or BA1DRAFT_RS13750

111. isohexadecanoyl-phosphatidate cytidylyltransferase (DASYNI16), EC 2.7.7.41
   CTP + H+ + 1,2-diisohexadecanoyl-sn-glycerol 3-phosphate (14-methyl-pentadecanoyl, iso-C16) → CDP-1,2-diisohexadecanoylglycerol (14-methyl-pentadecanoyl, iso-C16) + Diphosphate  (cytoplasm)
   Genes: BA1DRAFT_RS16340 or BA1DRAFT_RS13745

112. isohexadecanoyl-CDPdiacylglycerolsn-glycerol-3-phosphate 3-phosphatidyltransferase (PGSAI16), EC 2.7.8.5
   CDP-1,2-diisohexadecanoylglycerol (14-methyl-pentadecanoyl, iso-C16) + Glycerol 3-phosphate → CMP + H+ + Phosphatidylglycerophosphate (14-methylpentadecanoyl, iso-C16)  (cytoplasm)
   Genes: BA1DRAFT_RS00990 or BA1DRAFT_RS13755

113. isohexadecanoyl-Phosphatidylglycerophosphate phosphohydrolase (PGPPI16), EC 3.1.3.27
   H2O + Phosphatidylglycerophosphate (14-methylpentadecanoyl, iso-C16) → Phosphatidylglycerol (14-methylpentadecanoyl, iso-C16) + phosphate  (cytoplasm)
   Genes: BA1DRAFT_RS00055

114. isohexadecanoyl-CDPdiacylglycerol-serine O-phosphatidyltransferase (PSSAI16), EC 2.7.8.8
   CDP-1,2-diisohexadecanoylglycerol (14-methyl-pentadecanoyl, iso-C16) + L-serine → CMP + H+ + Phosphatidylserine (14-methyl-pentadecanoyl, iso-C16)  (cytoplasm)
   Genes: BA1DRAFT_RS05235

115. isohexadecanoyl-phosphatidylserine decarboxylase (PSDI16), EC 4.1.1.65
   H+ + Phosphatidylserine (14-methyl-pentadecanoyl, iso-C16) → CO2 + Phosphatidylethanolamine (14-methyl-pentadecanoyl, iso-C16)  (cytoplasm)
   Genes: BA1DRAFT_RS04850

116. isoheptadecanoyl-glycerol-3-phosphate O-acyltransferase (G3PATI17), EC 2.3.1.15
   Glycerol 3-phosphate + fa11coa, Iso-C17:0 CoA Isoheptadecanoyl-CoA → 1-isoheptadecanoyl-sn-glycerol 3-phosphate (15-methyl-hexadecanoyl, iso-C17) + CoA  (cytoplasm)
   Genes: BA1DRAFT_RS09020 or (BA1DRAFT_RS09585 and BA1DRAFT_RS18515)

117. isoheptadecanoyl-1-acylglycerol-3-phosphate O-acyltransferase (ACOAAGPATI17), EC 2.3.1.51
   1-isoheptadecanoyl-sn-glycerol 3-phosphate (15-methyl-hexadecanoyl, iso-C17) + fa11coa, Iso-C17:0 CoA Isoheptadecanoyl-CoA → CoA + 1,2-diisoheptadecanoyl-sn-glycerol 3-phosphate (15-methyl-hexadecanoyl, iso-C17)  (cytoplasm)
   Genes: BA1DRAFT_RS09715 or BA1DRAFT_RS13750

118. isoheptadecanoyl-phosphatidate cytidylyltransferase (DASYNI17), EC 2.7.7.41
   CTP + H+ + 1,2-diisoheptadecanoyl-sn-glycerol 3-phosphate (15-methyl-hexadecanoyl, iso-C17) → CDP-1,2-diisoheptadecanoylglycerol (15-methyl-hexadecanoyl, iso-C17) + Diphosphate  (cytoplasm)
   Genes: BA1DRAFT_RS16340 or BA1DRAFT_RS13745

119. isoheptadecanoyl-CDPdiacylglycerolsn-glycerol-3-phosphate 3-phosphatidyltransferase (PGSAI17), EC 2.7.8.5
   CDP-1,2-diisoheptadecanoylglycerol (15-methyl-hexadecanoyl, iso-C17) + Glycerol 3-phosphate → CMP + H+ + Phosphatidylglycerophosphate (15-methyl-hexadecanoyl, iso-C17)  (cytoplasm)
   Genes: BA1DRAFT_RS13755 or BA1DRAFT_RS00990

120. isoheptadecanoyl-Phosphatidylglycerophosphate phosphohydrolase (PGPPI17), EC 3.1.3.27
   H2O + Phosphatidylglycerophosphate (15-methyl-hexadecanoyl, iso-C17) → Phosphatidylglycerol (15-methyl-hexadecanoyl, iso-C17) + phosphate  (cytoplasm)
   Genes: BA1DRAFT_RS00055

121. isoheptadecanoyl-CDPdiacylglycerol-serine O-phosphatidyltransferase (PSSAI17), EC 2.7.8.8
   CDP-1,2-diisoheptadecanoylglycerol (15-methyl-hexadecanoyl, iso-C17) + L-serine → CMP + H+ + Phosphatidylserine (15-methyl-hexadecanoyl, iso-C17)  (cytoplasm)
   Genes: BA1DRAFT_RS05235

122. isoheptadecanoyl-phosphatidylserine decarboxylase (PSDI17), EC 4.1.1.65
   H+ + Phosphatidylserine (15-methyl-hexadecanoyl, iso-C17) → CO2 + Phosphatidylethanolamine (15-methyl-hexadecanoyl, iso-C17)  (cytoplasm)
   Genes: BA1DRAFT_RS04850

123. Glycerol-3-Phosphate Dehydrogenase (NAD) (G3PD1), EC 1.1.1.94
   Glycerol 3-phosphate + NAD+ ⇌ Dihydroxyacetone phosphate + H+ + NADH  (cytoplasm)
   Genes: BA1DRAFT_RS10325

124. glycerol-3-phosphate dehydrogenase (NADP) (G3PD2), EC 1.1.1.94
   Glycerol 3-phosphate + NADP+ → Dihydroxyacetone phosphate + H+ + NADPH  (cytoplasm)
   Genes: BA1DRAFT_RS10325

125. Phosphatidylserine syntase (n-C14:0) (PSSA140), EC 2.7.8.8
   CDP-1,2-ditetradecanoylglycerol + L-serine → CMP + H+ + phosphatidylserine (ditetradecanoyl, n-C14:0)  (cytoplasm)
   Genes: BA1DRAFT_RS05235

126. Phosphatidylserine decarboxylase (n-C14:0) (PSD140), EC 4.1.1.65
   H+ + phosphatidylserine (ditetradecanoyl, n-C14:0) → CO2 + phosphatidylethanolamine (ditetradecanoyl, n-C14:0)  (cytoplasm)
   Genes: BA1DRAFT_RS04850

127. diacylglycerol kinase (n-C12:0) (DAGK120), EC 2.7.1.107
   1,2-Diacyl-sn-glycerol (didodecanoyl, n-C12:0) + ATP → ADP + H+ + 1,2-didodecanoyl-sn-glycerol 3-phosphate  (cytoplasm)
   Genes: BA1DRAFT_RS09015

128. diacylglycerol kinase (n-C14:0) (DAGK140), EC 2.7.1.107
   1,2-Diacyl-sn-glycerol (ditetradecanoyl, n-C14:0) + ATP → ADP + H+ + 1,2-ditetradecanoyl-sn-glycerol 3-phosphate  (cytoplasm)
   Genes: BA1DRAFT_RS09015

129. diacylglycerol kinase (n-C14:1) (DAGK141), EC 2.7.1.107
   1,2-Diacyl-sn-glycerol (ditetradec-7-enoyl, n-C14:1) + ATP → ADP + H+ + 1,2-ditetradec-7-enoyl-sn-glycerol 3-phosphate  (cytoplasm)
   Genes: BA1DRAFT_RS09015

130. diacylglycerol kinase (n-C16:0) (DAGK160), EC 2.7.1.107
   1,2-Diacyl-sn-glycerol (dihexadecanoyl, n-C16:0) + ATP → ADP + H+ + 1,2-dihexadecanoyl-sn-glycerol 3-phosphate  (cytoplasm)
   Genes: BA1DRAFT_RS09015

131. diacylglycerol kinase (n-C16:1) (DAGK161), EC 2.7.1.107
   1,2-Diacyl-sn-glycerol (dihexadec-9-enoyl, n-C16:1) + ATP → ADP + H+ + 1,2-dihexadec-9-enoyl-sn-glycerol 3-phosphate  (cytoplasm)
   Genes: BA1DRAFT_RS09015

132. diacylglycerol kinase (n-C18:0) (DAGK180), EC 2.7.1.107
   1,2-Diacyl-sn-glycerol (dioctadecanoyl, n-C18:0) + ATP → ADP + H+ + 1,2-dioctadecanoyl-sn-glycerol 3-phosphate  (cytoplasm)
   Genes: BA1DRAFT_RS09015

133. diacylglycerol kinase (n-C18:1) (DAGK181), EC 2.7.1.107
   1,2-Diacyl-sn-glycerol (dioctadec-11-enoyl, n-C18:1) + ATP → ADP + H+ + 1,2-dioctadec-11-enoyl-sn-glycerol 3-phosphate  (cytoplasm)
   Genes: BA1DRAFT_RS09015

134. Glycerophosphodiester Phosphodiesterase (Glycerophosphocholine) (GPDDA1), EC 3.1.4.2, 3.1.4.46
   sn-Glycero-3-phosphocholine + H2O → Choline + Glycerol 3-phosphate + H+  (cytoplasm)
   Genes: BA1DRAFT_RS05325 or BA1DRAFT_RS03295

135. anteisoheptadecanoyl-Diacylglycerol kinase (IAHDGK), EC 2.7.1.107
   1,2-Dianteisoheptadecanoyl-sn-glycerol + ATP → ADP + H+ + 1,2-dianteisoheptadecanoyl-sn-glycerol 3-phosphate (14-methyl-hexadecanoyl, anteiso-C17)  (cytoplasm)
   Genes: BA1DRAFT_RS09015

136. anteisopentadecanoyl-Diacylglycerol kinase (IAPDGK), EC 2.7.1.107
   1,2-Dianteisopentadecanoyl-sn-glycerol + ATP → ADP + H+ + 1,2-dianteisopentadecanoyl-sn-glycerol 3-phosphate (12-methyl-tetradecanoyl, anteiso-C15)  (cytoplasm)
   Genes: BA1DRAFT_RS09015

137. isoheptadecanoyl-Diacylglycerol kinase (IHDGK), EC 2.7.1.107
   1,2-Diisoheptadecanoyl-sn-glycerol + ATP → ADP + H+ + 1,2-diisoheptadecanoyl-sn-glycerol 3-phosphate (15-methyl-hexadecanoyl, iso-C17)  (cytoplasm)
   Genes: BA1DRAFT_RS09015

138. isohexadecanoyl-Diacylglycerol kinase (IHXDGK), EC 2.7.1.107
   1,2-Diisohexadecanoyl-sn-glycerol + ATP → ADP + H+ + 1,2-diisohexadecanoyl-sn-glycerol 3-phosphate (14-methyl-pentadecanoyl, iso-C16)  (cytoplasm)
   Genes: BA1DRAFT_RS09015

139. isopentadecanoyl-Diacylglycerol kinase (IPDGK), EC 2.7.1.107
   1,2-Diisopentadecanoyl-sn-glycerol + ATP → ADP + H+ + 1,2-diisopentadecanoyl-sn-glycerol 3-phosphate (13-methyl-tetradecanoyl, iso-C15)  (cytoplasm)
   Genes: BA1DRAFT_RS09015

140. isotetradecanoyl-Diacylglycerol kinase (ITDGK), EC 2.7.1.107
   1,2-Diisotetradecanoyl-sn-glycerol + ATP → ADP + H+ + 1,2-diisotetradecanoyl-sn-glycerol 3-phosphate (12-methyl-tridecanoyl, iso-C14)  (cytoplasm)
   Genes: BA1DRAFT_RS09015

141. Lysophospholipase L1 (2-acylglycerophosphoethanolamine, n-C12:0) (LPLIPAL1E120), EC 3.1.1.5
   1-Acyl-sn-glycero-3-phosphoethanolamine (n-C12:0) + H2O → laurate + sn-Glycero-3-phosphoethanolamine + H+  (cytoplasm)
   Genes: BA1DRAFT_RS19645

142. Glycerophosphodiester phosphodiesterase (Glycerophosphoethanolamine) (GPDDA2), EC 3.1.4.46
   sn-Glycero-3-phosphoethanolamine + H2O → Ethanolamine + Glycerol 3-phosphate + H+  (cytoplasm)
   Genes: BA1DRAFT_RS05325 or BA1DRAFT_RS03295

143. Lysophospholipase L1 (2-acylglycerophosphoethanolamine, n-C14:0) (LPLIPAL1E140), EC 3.1.1.5
   1-Acyl-sn-glycero-3-phosphoethanolamine (n-C14:0) + H2O → sn-Glycero-3-phosphoethanolamine + H+ + tetradecanoate (n-C14:0)  (cytoplasm)
   Genes: BA1DRAFT_RS19645

144. Lysophospholipase L1 (2-acylglycerophosphoethanolamine, n-C14:1) (LPLIPAL1E141), EC 3.1.1.5
   1-Acyl-sn-glycero-3-phosphoethanolamine (n-C14:1) + H2O → sn-Glycero-3-phosphoethanolamine + H+ + tetradecenoate (n-C14:1)  (cytoplasm)
   Genes: BA1DRAFT_RS19645

145. Lysophospholipase L1 (2-acylglycerophosphoethanolamine, n-C16:0) (LPLIPAL1E160), EC 3.1.1.5
   1-Acyl-sn-glycero-3-phosphoethanolamine (n-C16:0) + H2O → sn-Glycero-3-phosphoethanolamine + H+ + Hexadecanoate (n-C16:0)  (cytoplasm)
   Genes: BA1DRAFT_RS19645

146. Lysophospholipase L1 (2-acylglycerophosphoethanolamine, n-C16:1) (LPLIPAL1E161), EC 3.1.1.5
   1-Acyl-sn-glycero-3-phosphoethanolamine (n-C16:1) + H2O → sn-Glycero-3-phosphoethanolamine + H+ + Hexadecenoate (n-C16:1)  (cytoplasm)
   Genes: BA1DRAFT_RS19645

147. Lysophospholipase L1 (2-acylglycerophosphoethanolamine, n-C18:0) (LPLIPAL1E180), EC 3.1.1.5
   1-Acyl-sn-glycero-3-phosphoethanolamine (n-C18:0) + H2O → sn-Glycero-3-phosphoethanolamine + H+ + octadecanoate (n-C18:0)  (cytoplasm)
   Genes: BA1DRAFT_RS19645

148. Lysophospholipase L1 (2-acylglycerophosphoethanolamine, n-C18:1) (LPLIPAL1E181), EC 3.1.1.5
   1-Acyl-sn-glycero-3-phosphoethanolamine (n-C18:1) + H2O → sn-Glycero-3-phosphoethanolamine + H+ + octadecenoate (n-C18:1)  (cytoplasm)
   Genes: BA1DRAFT_RS19645

149. Lysophospholipase L1 (2-acylglycerophosphoglycerol, n-C12:0) (LPLIPAL1G120), EC 3.1.1.5
   1-Acyl-sn-glycero-3-phosphoglycerol (n-C12:0) + H2O → laurate + Glycerophosphoglycerol + H+  (cytoplasm)
   Genes: BA1DRAFT_RS19645

150. Glycerophosphodiester phosphodiesterase (Glycerophosphoglycerol) (GPDDA4), EC 3.1.4.46
   Glycerophosphoglycerol + H2O → Glycerol 3-phosphate + Glycerol + H+  (cytoplasm)
   Genes: BA1DRAFT_RS05325 or BA1DRAFT_RS03295

151. Lysophospholipase L1 (2-acylglycerophosphoglycerol, n-C14:0) (LPLIPAL1G140), EC 3.1.1.5
   1-Acyl-sn-glycero-3-phosphoglycerol (n-C14:0) + H2O → Glycerophosphoglycerol + H+ + tetradecanoate (n-C14:0)  (cytoplasm)
   Genes: BA1DRAFT_RS19645

152. Lysophospholipase L1 (2-acylglycerophosphoglycerol, n-C14:1) (LPLIPAL1G141), EC 3.1.1.5
   1-Acyl-sn-glycero-3-phosphoglycerol (n-C14:1) + H2O → Glycerophosphoglycerol + H+ + tetradecenoate (n-C14:1)  (cytoplasm)
   Genes: BA1DRAFT_RS19645

153. Lysophospholipase L1 (2-acylglycerophosphoglycerol, n-C16:0) (LPLIPAL1G160), EC 3.1.1.5
   1-Acyl-sn-glycero-3-phosphoglycerol (n-C16:0) + H2O → Glycerophosphoglycerol + H+ + Hexadecanoate (n-C16:0)  (cytoplasm)
   Genes: BA1DRAFT_RS19645

154. Lysophospholipase L1 (2-acylglycerophosphoglycerol, n-C16:1) (LPLIPAL1G161), EC 3.1.1.5
   1-Acyl-sn-glycero-3-phosphoglycerol (n-C16:1) + H2O → Glycerophosphoglycerol + H+ + Hexadecenoate (n-C16:1)  (cytoplasm)
   Genes: BA1DRAFT_RS19645

155. Lysophospholipase L1 (2-acylglycerophosphoglycerol, n-C18:0) (LPLIPAL1G180), EC 3.1.1.5
   1-Acyl-sn-glycero-3-phosphoglycerol (n-C18:0) + H2O → Glycerophosphoglycerol + H+ + octadecanoate (n-C18:0)  (cytoplasm)
   Genes: BA1DRAFT_RS19645

156. Lysophospholipase L1 (2-acylglycerophosphoglycerol, n-C18:1) (LPLIPAL1G181), EC 3.1.1.5
   1-Acyl-sn-glycero-3-phosphoglycerol (n-C18:1) + H2O → Glycerophosphoglycerol + H+ + octadecenoate (n-C18:1)  (cytoplasm)
   Genes: BA1DRAFT_RS19645

157. Lysophospholipase L2 (2-acylglycerophosphotidate, n-C12:0) (LPLIPAL2A120), EC 3.1.1.5
   2-dodecanoyl-sn-glycerol 3-phosphate + H2O → laurate + Glycerol 3-phosphate + 2 H+  (cytoplasm)
   Genes: BA1DRAFT_RS19645

158. Lysophospholipase L2 (2-acylglycerophosphotidate, n-C14:0) (LPLIPAL2A140), EC 3.1.1.5
   2-tetradecanoyl-sn-glycerol 3-phosphate + H2O → Glycerol 3-phosphate + 2 H+ + tetradecanoate (n-C14:0)  (cytoplasm)
   Genes: BA1DRAFT_RS19645

159. Lysophospholipase L2 (2-acylglycerophosphotidate, n-C14:1) (LPLIPAL2A141), EC 3.1.1.5
   2-tetradec-7-enoyl-sn-glycerol 3-phosphate + H2O → Glycerol 3-phosphate + 2 H+ + tetradecenoate (n-C14:1)  (cytoplasm)
   Genes: BA1DRAFT_RS19645

160. Lysophospholipase L2 (2-acylglycerophosphotidate, n-C16:0) (LPLIPAL2A160), EC 3.1.1.5
   2-hexadecanoyl-sn-glycerol 3-phosphate + H2O → Glycerol 3-phosphate + 2 H+ + Hexadecanoate (n-C16:0)  (cytoplasm)
   Genes: BA1DRAFT_RS19645

161. Lysophospholipase L2 (2-acylglycerophosphotidate, n-C16:1) (LPLIPAL2A161), EC 3.1.1.5
   2-hexadec-9-enoyl-sn-glycerol 3-phosphate + H2O → Glycerol 3-phosphate + 2 H+ + Hexadecenoate (n-C16:1)  (cytoplasm)
   Genes: BA1DRAFT_RS19645

162. Lysophospholipase L2 (2-acylglycerophosphotidate, n-C18:0) (LPLIPAL2A180), EC 3.1.1.5
   2-octadecanoyl-sn-glycerol 3-phosphate + H2O → Glycerol 3-phosphate + 2 H+ + octadecanoate (n-C18:0)  (cytoplasm)
   Genes: BA1DRAFT_RS19645

163. Lysophospholipase L2 (2-acylglycerophosphotidate, n-C18:1) (LPLIPAL2A181), EC 3.1.1.5
   2-octadec-11-enoyl-sn-glycerol 3-phosphate + H2O → Glycerol 3-phosphate + 2 H+ + octadecenoate (n-C18:1)  (cytoplasm)
   Genes: BA1DRAFT_RS19645

164. Lysophospholipase L2 (2-acylglycerophosphoethanolamine, n-C12:0) (LPLIPAL2E120), EC 3.1.1.5
   2-Acyl-sn-glycero-3-phosphoethanolamine (n-C12:0) + H2O → laurate + sn-Glycero-3-phosphoethanolamine + H+  (cytoplasm)
   Genes: BA1DRAFT_RS19645

165. Lysophospholipase L2 (2-acylglycerophosphoethanolamine, n-C14:0) (LPLIPAL2E140), EC 3.1.1.5
   2-Acyl-sn-glycero-3-phosphoethanolamine (n-C14:0) + H2O → sn-Glycero-3-phosphoethanolamine + H+ + tetradecanoate (n-C14:0)  (cytoplasm)
   Genes: BA1DRAFT_RS19645

166. Lysophospholipase L2 (2-acylglycerophosphoethanolamine, n-C14:1) (LPLIPAL2E141), EC 3.1.1.5
   2-Acyl-sn-glycero-3-phosphoethanolamine (n-C14:1) + H2O → sn-Glycero-3-phosphoethanolamine + H+ + tetradecenoate (n-C14:1)  (cytoplasm)
   Genes: BA1DRAFT_RS19645

167. Lysophospholipase L2 (2-acylglycerophosphoethanolamine, n-C16:0) (LPLIPAL2E160), EC 3.1.1.5
   2-Acyl-sn-glycero-3-phosphoethanolamine (n-C16:0) + H2O → sn-Glycero-3-phosphoethanolamine + H+ + Hexadecanoate (n-C16:0)  (cytoplasm)
   Genes: BA1DRAFT_RS19645

168. Lysophospholipase L2 (2-acylglycerophosphoethanolamine, n-C16:1) (LPLIPAL2E161), EC 3.1.1.5
   2-Acyl-sn-glycero-3-phosphoethanolamine (n-C16:1) + H2O → sn-Glycero-3-phosphoethanolamine + H+ + Hexadecenoate (n-C16:1)  (cytoplasm)
   Genes: BA1DRAFT_RS19645

169. Lysophospholipase L2 (2-acylglycerophosphoethanolamine, n-C18:0) (LPLIPAL2E180), EC 3.1.1.5
   2-Acyl-sn-glycero-3-phosphoethanolamine (n-C18:0) + H2O → sn-Glycero-3-phosphoethanolamine + H+ + octadecanoate (n-C18:0)  (cytoplasm)
   Genes: BA1DRAFT_RS19645

170. Lysophospholipase L2 (2-acylglycerophosphoethanolamine, n-C18:1) (LPLIPAL2E181), EC 3.1.1.5
   2-Acyl-sn-glycero-3-phosphoethanolamine (n-C18:1) + H2O → sn-Glycero-3-phosphoethanolamine + H+ + octadecenoate (n-C18:1)  (cytoplasm)
   Genes: BA1DRAFT_RS19645

171. Lysophospholipase L2 (2-acylglycerophosphoglycerol, n-C12:0) (LPLIPAL2G120), EC 3.1.1.5
   2-Acyl-sn-glycero-3-phosphoglycerol (n-C12:0) + H2O → laurate + Glycerophosphoglycerol + H+  (cytoplasm)
   Genes: BA1DRAFT_RS19645

172. Lysophospholipase L2 (2-acylglycerophosphoglycerol, n-C14:0) (LPLIPAL2G140), EC 3.1.1.5
   2-Acyl-sn-glycero-3-phosphoglycerol (n-C14:0) + H2O → Glycerophosphoglycerol + H+ + tetradecanoate (n-C14:0)  (cytoplasm)
   Genes: BA1DRAFT_RS19645

173. Lysophospholipase L2 (2-acylglycerophosphoglycerol, n-C14:1) (LPLIPAL2G141), EC 3.1.1.5
   2-Acyl-sn-glycero-3-phosphoglycerol (n-C14:1) + H2O → Glycerophosphoglycerol + H+ + tetradecenoate (n-C14:1)  (cytoplasm)
   Genes: BA1DRAFT_RS19645

174. Lysophospholipase L2 (2-acylglycerophosphoglycerol, n-C16:0) (LPLIPAL2G160), EC 3.1.1.5
   2-Acyl-sn-glycero-3-phosphoglycerol (n-C16:0) + H2O → Glycerophosphoglycerol + H+ + Hexadecanoate (n-C16:0)  (cytoplasm)
   Genes: BA1DRAFT_RS19645

175. Lysophospholipase L2 (2-acylglycerophosphoglycerol, n-C16:1) (LPLIPAL2G161), EC 3.1.1.5
   2-Acyl-sn-glycero-3-phosphoglycerol (n-C16:1) + H2O → Glycerophosphoglycerol + H+ + Hexadecenoate (n-C16:1)  (cytoplasm)
   Genes: BA1DRAFT_RS19645

176. Lysophospholipase L2 (2-acylglycerophosphoglycerol, n-C18:0) (LPLIPAL2G180), EC 3.1.1.5
   2-Acyl-sn-glycero-3-phosphoglycerol (n-C18:0) + H2O → Glycerophosphoglycerol + H+ + octadecanoate (n-C18:0)  (cytoplasm)
   Genes: BA1DRAFT_RS19645

177. Lysophospholipase L2 (2-acylglycerophosphoglycerol, n-C18:1) (LPLIPAL2G181), EC 3.1.1.5
   2-Acyl-sn-glycero-3-phosphoglycerol (n-C18:1) + H2O → Glycerophosphoglycerol + H+ + octadecenoate (n-C18:1)  (cytoplasm)
   Genes: BA1DRAFT_RS19645